Phosphatidylethanolamine biosynthesis in Penicillium digitatum PHI26

Class: Phospholipid metabolism. Proteins placed by automatic annotation (unreviewed entries).

Sub-pathway: phosphatidylethanolamine from CDP-diacylglycerol
Step 1 of 2: CDP-diacylglycerol--serine O-phosphatidyltransferase (EC 2.7.8.8). Genes: PDIG_73330 (K9FH54)
  a CDP-1,2-diacyl-sn-glycerol + L-serine = a 1,2-diacyl-sn-glycero-3-phospho-L-serine + CMP + H(+) [RHEA:16913]
Step 2 of 2: phosphatidylserine decarboxylase (EC 4.1.1.65). Genes: PSD1 (PDIG_55940, K9FMS7), PSD2 (PDIG_21870, K9GSQ0)
  a 1,2-diacyl-sn-glycero-3-phospho-L-serine + H(+) = a 1,2-diacyl-sn-glycero-3-phosphoethanolamine + CO2 [RHEA:20828]

Not placed at a step:
Other members. Genes: PDIG_84310 (K9FB46)
